Thiamine metabolism - Zonotrichia albicollis (white-throated sparrow)
KEGG pathway zab00730
Organism: Zonotrichia albicollis (white-throated sparrow) (Eukaryotes > Animals > Birds > Passeriformes)
Projected from a reference pathway through KEGG orthologs, so not all of it need apply to this organism.
Class: Metabolism > Metabolism of cofactors and vitamins

Reactions
- Thiamin monophosphate => Thiamine. Thiamin monophosphate + H2O <=> Thiamine + Orthophosphate (R02135, EC 3.1.3.1, 3.1.3.2). Catalysed by alkaline phosphatase: ALPI (102065941), ALPL (102061693), 102066122; low molecular weight phosphotyrosine protein phosphatase: ACP1 (102065110).
- Thiamine => Thiamin diphosphate. ATP + Thiamine <=> AMP + Thiamin diphosphate (R00619, EC 2.7.6.2). Catalysed by thiamine pyrophosphokinase: TPK1 (102066371).
- Thiamin diphosphate => Thiamin monophosphate. Thiamin diphosphate + H2O <=> Thiamin monophosphate + Orthophosphate (R00615, EC 3.6.1.15). Catalysed by nucleoside-triphosphatase: NTPCR (102068880).
- Thiamin diphosphate => Thiamin triphosphate. Thiamin diphosphate + ADP <=> Thiamin triphosphate + AMP (R11319, EC 2.7.4.3). Catalysed by adenylate kinase: AK7 (102074526), AK4 (102069906), AK1 (102068820), AK8 (102073948), AK5 (102072817), AK2 (102061969).
- [Enzyme]-cysteine + L-Cysteine => [Enzyme]-S-sulfanylcysteine. [Enzyme]-cysteine + L-Cysteine <=> [Enzyme]-S-sulfanylcysteine + L-Alanine (R07460, EC 2.8.1.7). Catalysed by cysteine desulfurase: NFS1 (102071322).
